D-glycero-D-manno-heptose 7-phosphate biosynthesis in Ancylomarina euxina

Class: Carbohydrate biosynthesis. Proteins placed by automatic annotation (unreviewed entries).

Sub-pathway: D-glycero-alpha-D-manno-heptose 7-phosphate and D-glycero-beta-D-manno-heptose 7-phosphate from sedoheptulose 7-phosphate
Step 1 of 1: D-sedoheptulose-7-phosphate isomerase (EC 5.3.1.28). Genes: gmhA (DWB61_01015, A0A425Y7V7)
  2 D-sedoheptulose 7-phosphate = D-glycero-alpha-D-manno-heptose 7-phosphate + D-glycero-beta-D-manno-heptose 7-phosphate [RHEA:27489]
